One subsystem of EMBL GEMs Thioalkalivibrio thiocyanoxidans ARh2, a genome-scale metabolic model of Thioalkalivibrio thiocyanoxidans ARh2: 3 reactions and 3 genes.
The model file names no subsystems; reactions are grouped by the subsystem or pathway that their identifiers have in BiGG, VMH, KEGG or MetaCyc, so a group may be only a fragment of its pathway.

- ATP + Bicarbonate + Pyruvate → ADP + H+ + Oxaloacetate + Phosphate in the cytosol. Pyruvate carboxylase (EC 6.4.1.1), encoded by WP_019624463.1.
- NAD+ + Dihydrolipoamide → H+ + NADH + Lipoamide in the cytosol. Pyruvate dehydrogenase (dihydrolipoamide dehydrogenase) reversible (EC 1.8.1.4), encoded by WP_019623671.1.
- 2-Oxoglutarate + H+ + Lipoamide ⇌ CO2 + S Succinyldihydrolipoamide in the cytosol. Oxoglutarate dehydrogenase (lipoamide) (EC 1.2.4.2), encoded by WP_019623820.1.

Subsystem: TCA cycle